AGORA2 Enterobacter cloacae ERR2221194: Transport, periplasmatic (part 1 of 2)
Organism: Enterobacter cloacae ERR2221194
387 reactions.

- (S)-propane-1,2-diol [extracellular space] <-> (S)-propane-1,2-diol [periplasm]. (S)-propane-1,2-diol diffusion extracellular to periplasm, no gene assigned.
- (S)-propane-1,2-diol [periplasm] <-> (S)-propane-1,2-diol [cytosol]. S-Propane-1,2-diol facilitated transport, periplasmatic, no gene assigned.
- 1,5-Diaminopentane [extracellular space] <-> 1,5-Diaminopentane [periplasm]. 1,5-Diaminopentane diffusion extracellular to periplasm, no gene assigned.
- 1,5-Diaminopentane [cytosol] -> 1,5-Diaminopentane [periplasm]. 1,5-Diaminopentane (cadaverine) export, periplasmatic, no gene assigned.
- meso-2,6-Diaminoheptanedioate [extracellular space] <-> meso-2,6-Diaminoheptanedioate [periplasm]. meso-2,6-Diaminoheptanedioate diffusion extracellular to periplasm, no gene assigned.
- meso-2,6-Diaminoheptanedioate [periplasm] + H+ [periplasm] <-> meso-2,6-Diaminoheptanedioate [cytosol] + H+ [cytosol]. meso-2,6-Diaminoheptanedioate transport via proton symport, reversible, periplasmatic, no gene assigned.
- 2-Dehydro-3-deoxy-D-gluconate [extracellular space] <-> 2-Dehydro-3-deoxy-D-gluconate [periplasm]. 2-Dehydro-3-deoxy-D-gluconate diffusion extracellular to periplasm, no gene assigned.
- 2-Dehydro-3-deoxy-D-gluconate [periplasm] + H+ [periplasm] <-> 2-Dehydro-3-deoxy-D-gluconate [cytosol] + H+ [cytosol]. 2-dehydro-3-deoxy-D-gluconate transport via proton symport, reversible, periplasmatic, no gene assigned.
- (3,4-dihydroxyphenyl)acetate [extracellular space] <-> (3,4-dihydroxyphenyl)acetate [periplasm]. (3,4-dihydroxyphenyl)acetate diffusion extracellular to periplasm, no gene assigned.
- (3,4-dihydroxyphenyl)acetate [periplasm] + H+ [periplasm] <-> (3,4-dihydroxyphenyl)acetate [cytosol] + H+ [cytosol]. (3,4-dihydroxyphenyl)acetate transport in via proton symport reversible, periplasmatic, no gene assigned.
- 3-Hydroxyphenylacetate [extracellular space] <-> 3-Hydroxyphenylacetate [periplasm]. 3-Hydroxyphenylacetate diffusion extracellular to periplasm, no gene assigned.
- 3-Hydroxyphenylacetate [periplasm] + H+ [periplasm] <-> 3-Hydroxyphenylacetate [cytosol] + H+ [cytosol]. 3-Hydroxyphenylacetate transport in via proton symport reversible, periplasmatic, no gene assigned.
- 4-Aminobenzoate [extracellular space] <-> 4-Aminobenzoate [periplasm]. 4-Aminobenzoate diffusion extracellular to periplasm, no gene assigned.
- Acetaldehyde [extracellular space] <-> Acetaldehyde [periplasm]. acetaldehyde diffusion extracellular to periplasm, no gene assigned.
- Acetaldehyde [periplasm] <-> Acetaldehyde [cytosol]. Acetaldehyde Reversible Transport, periplasmatic, no gene assigned.
- N-acetyl-D-glucosamine [extracellular space] <-> N-acetyl-D-glucosamine [periplasm]. N-acetyl-D-glucosamine diffusion extracellular to periplasm, no gene assigned.
- N-acetyl-D-glucosamine [periplasm] + H+ [periplasm] -> N-acetyl-D-glucosamine [cytosol] + H+ [cytosol]. N-acetylglucosamine transport via proton symport irreversible, periplasmatic, no gene assigned.
- N-acetyl-D-glucosamine [periplasm] + Phosphoenolpyruvate [cytosol] -> N-acetyl-D-glucosamine 6-phosphate(2-) [cytosol] + Pyruvate [cytosol]. N-Acetyl-D-glucosamine transport via PEP:Pyr PTS, periplasmatic, no gene assigned.
- (R)-Acetoin [extracellular space] <-> (R)-Acetoin [periplasm]. (R)-Acetoin diffusion extracellular to periplasm, no gene assigned.
- (R)-Acetoin [periplasm] <-> (R)-Acetoin [cytosol]. R acetoin diffusion, periplasmatic, no gene assigned.
- Acetate [extracellular space] <-> Acetate [periplasm]. acetate diffusion extracellular to periplasm, no gene assigned.
- Acetate [periplasm] <-> Acetate [cytosol]. acetate transporter, periplasmatic, no gene assigned.
- Adenosine [extracellular space] <-> Adenosine [periplasm]. Adenosine diffusion extracellular to periplasm, no gene assigned.
- Adenosine [periplasm] + H+ [periplasm] <-> Adenosine [cytosol] + H+ [cytosol]. Adenosine Transport Cnt3, periplasmatic, no gene assigned.
- Adenosylcobalamin [extracellular space] <-> Adenosylcobalamin [periplasm]. Adenosylcobalamin diffusion extracellular to periplasm, no gene assigned.
- Adenosylcobalamin [periplasm] + ATP [cytosol] + H2O [cytosol] -> Adenosylcobalamin [cytosol] + ADP [cytosol] + H+ [cytosol] + phosphate [cytosol]. Adenosylcobalamin transport via ABC system, periplasmatic, no gene assigned.
- 2-Oxoglutarate [extracellular space] <-> 2-Oxoglutarate [periplasm]. 2-Oxoglutarate diffusion extracellular to periplasm, no gene assigned.
- 2-Oxoglutarate [periplasm] + H+ [periplasm] <-> 2-Oxoglutarate [cytosol] + H+ [cytosol]. 2-oxoglutarate reversible transport via symport, periplasmatic, no gene assigned.
- L-alanyl-L-aspartate [extracellular space] <-> L-alanyl-L-aspartate [periplasm]. L-alanyl-L-aspartate diffusion extracellular to periplasm, no gene assigned.
- L-alanyl-L-aspartate [periplasm] + ATP [cytosol] + H2O [cytosol] -> ADP [cytosol] + L-alanyl-L-aspartate [cytosol] + H+ [cytosol] + phosphate [cytosol]. L-alanyl-L-aspartate transport via ABC system, periplasmatic, no gene assigned.
- L-alanyl-L-glutamine [extracellular space] <-> L-alanyl-L-glutamine [periplasm]. L-alanyl-L-glutamine diffusion extracellular to periplasm, no gene assigned.
- L-alanyl-L-glutamine [periplasm] + ATP [cytosol] + H2O [cytosol] -> ADP [cytosol] + L-alanyl-L-glutamine [cytosol] + H+ [cytosol] + phosphate [cytosol]. L-alanyl-L-glutamine transport via ABC system, periplasmatic, no gene assigned.
- L-alanyl-L-glutamate [extracellular space] <-> L-alanyl-L-glutamate [periplasm]. L-alanyl-L-glutamate diffusion extracellular to periplasm, no gene assigned.
- L-alanyl-L-glutamate [periplasm] + ATP [cytosol] + H2O [cytosol] -> ADP [cytosol] + L-alanyl-L-glutamate [cytosol] + H+ [cytosol] + phosphate [cytosol]. L-alanyl-L-glutamate transport via ABC system, periplasmatic, no gene assigned.
- L-alanylglycine [extracellular space] <-> L-alanylglycine [periplasm]. L-alanylglycine diffusion extracellular to periplasm, no gene assigned.
- L-alanylglycine [periplasm] + ATP [cytosol] + H2O [cytosol] -> ADP [cytosol] + L-alanylglycine [cytosol] + H+ [cytosol] + phosphate [cytosol]. L-alanylglycine transport via ABC system, periplasmatic, no gene assigned.
- L-alanyl-L-histidine [extracellular space] <-> L-alanyl-L-histidine [periplasm]. L-alanyl-L-histidine diffusion extracellular to periplasm, no gene assigned.
- L-alanyl-L-histidine [periplasm] + ATP [cytosol] + H2O [cytosol] -> ADP [cytosol] + L-alanyl-L-histidine [cytosol] + H+ [cytosol] + phosphate [cytosol]. L-alanyl-L-histidine transport via ABC system, periplasmatic, no gene assigned.
- L-alanyl-L-leucine [extracellular space] <-> L-alanyl-L-leucine [periplasm]. L-alanyl-L-leucine diffusion extracellular to periplasm, no gene assigned.
- L-alanyl-L-leucine [periplasm] + ATP [cytosol] + H2O [cytosol] -> ADP [cytosol] + L-alanyl-L-leucine [cytosol] + H+ [cytosol] + phosphate [cytosol]. L-alanyl-L-leucine transport via ABC system, periplasmatic, no gene assigned.
- L-alanyl-L-threonine [extracellular space] <-> L-alanyl-L-threonine [periplasm]. L-alanyl-L-threonine diffusion extracellular to periplasm, no gene assigned.
- L-alanyl-L-threonine [periplasm] + ATP [cytosol] + H2O [cytosol] -> ADP [cytosol] + L-alanyl-L-threonine [cytosol] + H+ [cytosol] + phosphate [cytosol]. L-alanyl-L-threonine transport via ABC system, periplasmatic, no gene assigned.
- D-alanine [extracellular space] <-> D-alanine [periplasm]. D-alanine diffusion extracellular to periplasm, no gene assigned.
- D-alanine [periplasm] + H+ [periplasm] <-> D-alanine [cytosol] + H+ [cytosol]. D-Alanine Transport via Proton Symport, periplasmatic, no gene assigned.
- L-alanine [extracellular space] <-> L-alanine [periplasm]. L-alanine diffusion extracellular to periplasm, no gene assigned.
- L-alanine [periplasm] + H+ [periplasm] -> L-alanine [cytosol] + H+ [cytosol]. L-alanine transport in via proton symport, periplasmatic, no gene assigned.
- L-alanine [periplasm] + Sodium [periplasm] <-> L-alanine [cytosol] + Sodium [cytosol]. Alanine-Sodium symporter, periplasmatic, no gene assigned.
- L-arabinose [extracellular space] <-> L-arabinose [periplasm]. L-arabinose diffusion extracellular to periplasm, no gene assigned.
- L-arabinose [periplasm] + ATP [cytosol] + H2O [cytosol] -> ADP [cytosol] + L-arabinose [cytosol] + H+ [cytosol] + phosphate [cytosol]. L-arabinose transport via ABC system, periplasmatic (EC 3.6.3.17), no gene assigned.
- L-arabinose [periplasm] + H+ [periplasm] <-> L-arabinose [cytosol] + H+ [cytosol]. L-arabinose transport via proton symport, periplasmatic, no gene assigned.
- Arbutin [extracellular space] <-> Arbutin [periplasm]. Arbutin diffusion extracellular to periplasm, no gene assigned.
- Arbutin [periplasm] + Phosphoenolpyruvate [cytosol] -> Arbutin 6-phosphate [cytosol] + Pyruvate [cytosol]. arbutin transport via PEP:Pyr PTS, periplasmatic, no gene assigned.
- L-arginine [extracellular space] <-> L-arginine [periplasm]. L-arginine diffusion extracellular to periplasm, no gene assigned.
- L-arginine [periplasm] + ATP [cytosol] + H2O [cytosol] -> ADP [cytosol] + L-arginine [cytosol] + H+ [cytosol] + phosphate [cytosol]. L-arginine transport via ABC system, periplasmatic (EC 3.6.3.21), no gene assigned.
- L-arginine [periplasm] + Ornithine [cytosol] <-> L-arginine [cytosol] + Ornithine [periplasm]. Y+Lat2 Utilized Transport, periplasmatic, no gene assigned.
- ATP [cytosol] + H2O [cytosol] + Ornithine [periplasm] -> ADP [cytosol] + H+ [cytosol] + Ornithine [cytosol] + phosphate [cytosol]. ornithine transport via ABC system, periplasmatic (EC 3.6.3.21), no gene assigned.
- Ornithine [cytosol] + Putrescine [periplasm] <-> Ornithine [periplasm] + Putrescine [cytosol]. putrescine/ornithine antiporter, periplasmatic, no gene assigned.
- Ornithine [extracellular space] <-> Ornithine [periplasm]. Ornithine diffusion extracellular to periplasm, no gene assigned.
- Putrescine [cytosol] -> Putrescine [periplasm]. putrescine excretion (cytosol to extracellular), periplasmatic, no gene assigned.
- ATP [cytosol] + H2O [cytosol] + Putrescine [periplasm] -> ADP [cytosol] + H+ [cytosol] + phosphate [cytosol] + Putrescine [cytosol]. Putrescine-ABC transport, periplasmatic (EC 3.6.3.31), no gene assigned.
- H+ [periplasm] + Putrescine [periplasm] -> H+ [cytosol] + Putrescine [cytosol]. putrescine transport in via proton symport, periplasmatic, no gene assigned.
- Putrescine [extracellular space] <-> Putrescine [periplasm]. Putrescine diffusion extracellular to periplasm, no gene assigned.
- L-asparagine [extracellular space] <-> L-asparagine [periplasm]. L-asparagine diffusion extracellular to periplasm, no gene assigned.
- L-asparagine [periplasm] + H+ [periplasm] <-> L-asparagine [cytosol] + H+ [cytosol]. L-asparagine reversible transport via proton symport, periplasmatic, no gene assigned.
- arsenite [extracellular space] <-> arsenite [periplasm]. arsenite diffusion extracellular to periplasm, no gene assigned.
- arsenite [periplasm] <-> arsenite [cytosol]. arsenite transport via diffusion, periplasmatic, no gene assigned.
- arsenate [extracellular space] <-> arsenate [periplasm]. arsenate diffusion extracellular to periplasm, no gene assigned.
- arsenate [periplasm] <-> arsenate [cytosol]. Arsenate transport via permease, periplasmatic, no gene assigned.
- L-aspartate [extracellular space] <-> L-aspartate [periplasm]. L-aspartate diffusion extracellular to periplasm, no gene assigned.
- L-aspartate [periplasm] + ATP [cytosol] + H2O [cytosol] -> ADP [cytosol] + L-aspartate [cytosol] + H+ [cytosol] + phosphate [cytosol]. L-aspartate transport via ABC system, periplasmatic (EC 3.6.3.21), no gene assigned.
- L-aspartate [periplasm] + 2 H+ [periplasm] -> L-aspartate [cytosol] + 2 H+ [cytosol]. Aspartate transport via proton symport (2 H) irreversible, periplasmatic, no gene assigned.
- L-aspartate [periplasm] + 3 H+ [periplasm] -> L-aspartate [cytosol] + 3 H+ [cytosol]. L-asparate transport via proton symport (3 H), periplasmatic, no gene assigned.
- L-aspartate [periplasm] + H+ [periplasm] -> L-aspartate [cytosol] + H+ [cytosol]. L-aspartate transport in via proton symport, periplasmatic, no gene assigned.
- R R 2 3 Butanediol [extracellular space] <-> R R 2 3 Butanediol [periplasm]. R 2 3 Butanediol diffusion extracellular to periplasm, no gene assigned.
- R R 2 3 Butanediol [cytosol] <-> R R 2 3 Butanediol [periplasm]. R R butanediol transport inout via diffusion reversible, periplasmatic, no gene assigned.
- butanesulfonate [extracellular space] <-> butanesulfonate [periplasm]. butanesulfonate diffusion extracellular to periplasm, no gene assigned.
- ATP [cytosol] + butanesulfonate [periplasm] + H2O [cytosol] -> ADP [cytosol] + butanesulfonate [cytosol] + H+ [cytosol] + phosphate [cytosol]. butanesulfonate transport via ABC system, periplasmatic, no gene assigned.
- Benzamide [periplasm] + H+ [periplasm] <-> Benzamide [cytosol] + H+ [cytosol]. Benzamide transport via proton symport, periplasm, no gene assigned.
- benzoate [cytosol] -> benzoate [periplasm]. beta-glucuronidase reaction product export Benzoate, periplasmatic, no gene assigned.
- benzoate [extracellular space] <-> benzoate [periplasm]. benzoate diffusion extracellular to periplasm, no gene assigned.
- calcium(2+) [extracellular space] <-> calcium(2+) [periplasm]. calcium(2+) diffusion extracellular to periplasm (EC 3.6.3.8), no gene assigned.
- calcium(2+) [periplasm] + H+ [cytosol] -> calcium(2+) [cytosol] + H+ [periplasm]. Calcium transport via proton antiport, irreversible, periplasmatic, no gene assigned.
- Cob(I)alamin [extracellular space] <-> Cob(I)alamin [periplasm]. Cob(I)alamin diffusion extracellular to periplasm, no gene assigned.
- ATP [cytosol] + Cob(I)alamin [periplasm] + H2O [cytosol] -> ADP [cytosol] + Cob(I)alamin [cytosol] + H+ [cytosol] + phosphate [cytosol]. Cob(1)alamin transport via ABC system, periplasmatic (EC 3.6.3.33), no gene assigned.
- Cob(II)alamin [extracellular space] <-> Cob(II)alamin [periplasm]. Cob(II)alamin diffusion extracellular to periplasm, no gene assigned.
- ATP [cytosol] + Cob(II)alamin [periplasm] + H2O [cytosol] -> ADP [cytosol] + Cob(II)alamin [cytosol] + H+ [cytosol] + phosphate [cytosol]. Cob(II)alamin transport via ABC system, periplasmatic, no gene assigned.
- ATP [cytosol] + Cadmium [cytosol] + H2O [cytosol] -> ADP [cytosol] + Cadmium [periplasm] + H+ [cytosol] + phosphate [cytosol]. cadmium transport out via ABC system, periplasmatic, no gene assigned.
- Cadmium [extracellular space] <-> Cadmium [periplasm]. Cadmium diffusion extracellular to periplasm, no gene assigned.
- cellobiose [extracellular space] <-> cellobiose [periplasm]. cellobiose diffusion extracellular to periplasm, no gene assigned.
- cellobiose [periplasm] + Phosphoenolpyruvate [cytosol] -> 6-Phospho-beta-D-glucosyl-(1,4)-D-glucose [cytosol] + Pyruvate [cytosol]. cellobiose transport via PEPPyr PTS, periplasmatic, no gene assigned.
- L-cysteinylglycine [extracellular space] <-> L-cysteinylglycine [periplasm]. L-cysteinylglycine diffusion extracellular to periplasm, no gene assigned.
- ATP [cytosol] + L-cysteinylglycine [periplasm] + H2O [cytosol] -> ADP [cytosol] + L-cysteinylglycine [cytosol] + H+ [cytosol] + phosphate [cytosol]. L-cysteinylglycine transport via ABC system, periplasmatic, no gene assigned.
- Citrate [extracellular space] <-> Citrate [periplasm]. Citrate diffusion extracellular to periplasm, no gene assigned.
- Citrate [periplasm] + H+ [periplasm] -> Citrate [cytosol] + H+ [cytosol]. citrate transport in via proton symport, periplasmatic, no gene assigned.
- Citrate [periplasm] + Succinate [cytosol] <-> Citrate [cytosol] + Succinate [periplasm]. Citrate transport via succinate antiport, periplasmatic, no gene assigned.
- 2 H+ [periplasm] + Succinate [periplasm] -> 2 H+ [cytosol] + Succinate [cytosol]. succinate transport via proton symport (2 H), periplasmatic, no gene assigned.
- Succinate [cytosol] <-> Succinate [periplasm]. Succinate transport via diffusion, periplasmatic, no gene assigned.
- 3 H+ [periplasm] + Succinate [periplasm] -> 3 H+ [cytosol] + Succinate [cytosol]. Succintate transport via proton symport (3 H), periplasmatic, no gene assigned.
- Succinate [extracellular space] <-> Succinate [periplasm]. Succinate diffusion extracellular to periplasm, no gene assigned.
- Chloride [extracellular space] <-> Chloride [periplasm]. Chloride diffusion extracellular to periplasm, no gene assigned.
- Chloride [periplasm] <-> Chloride [cytosol]. Major Facilitator(MFS) TCDB:2.A.1.14.6, periplasmatic, no gene assigned.
- CO2 [extracellular space] <-> CO2 [periplasm]. carbon dioxide diffusion extracellular to periplasm, no gene assigned.
- CO2 [periplasm] <-> CO2 [cytosol]. CO2 Transporter via Diffusion, periplasmatic, no gene assigned.
- Co2+ [extracellular space] <-> Co2+ [periplasm]. Co2+ diffusion extracellular to periplasm, no gene assigned.
- Co2+ [cytosol] <-> Co2+ [periplasm]. cobalt transport in/out via permease (no H+), periplasmatic, no gene assigned.
- cytosine [extracellular space] <-> cytosine [periplasm]. cytosine diffusion extracellular to periplasm, no gene assigned.
- cytosine [periplasm] + H+ [periplasm] -> cytosine [cytosol] + H+ [cytosol]. cytosine transport in via proton symport, periplasmatic, no gene assigned.
- Cu2+ [extracellular space] <-> Cu2+ [periplasm]. Cu2+ diffusion extracellular to periplasm, no gene assigned.
- ATP [cytosol] + Cu2+ [periplasm] + H2O [cytosol] -> ADP [cytosol] + Cu2+ [cytosol] + H+ [cytosol] + phosphate [cytosol]. Copper transport via ABC system, periplasmatic, no gene assigned.
- ATP [cytosol] + Cu2+ [cytosol] + H2O [cytosol] -> ADP [cytosol] + Cu2+ [periplasm] + H+ [cytosol] + phosphate [cytosol]. Copper export via ATPase, periplasmatic, no gene assigned.
- Cytidine [extracellular space] <-> Cytidine [periplasm]. Cytidine diffusion extracellular to periplasm, no gene assigned.
- Cytidine [periplasm] + H+ [periplasm] <-> Cytidine [cytosol] + H+ [cytosol]. Cytidine Transport in via Proton Symport, Reversible, periplasmatic, no gene assigned.
- 2-deoxyadenosine [extracellular space] <-> 2-deoxyadenosine [periplasm]. 2-deoxyadenosine diffusion extracellular to periplasm, no gene assigned.
- 2-deoxyadenosine [periplasm] + H+ [periplasm] <-> 2-deoxyadenosine [cytosol] + H+ [cytosol]. deoxyadenosine transport in via proton symport reversible, periplasmatic, no gene assigned.
- Deoxycytidine [extracellular space] <-> Deoxycytidine [periplasm]. Deoxycytidine diffusion extracellular to periplasm, no gene assigned.
- Deoxycytidine [periplasm] + H+ [periplasm] <-> Deoxycytidine [cytosol] + H+ [cytosol]. deoxycytidine transport in via proton symport reversible, periplasmatic, no gene assigned.
- Deoxyguanosine [extracellular space] <-> Deoxyguanosine [periplasm]. Deoxyguanosine diffusion extracellular to periplasm, no gene assigned.
- Deoxyguanosine [periplasm] + H+ [periplasm] -> Deoxyguanosine [cytosol] + H+ [cytosol]. deoxyguanosine transport in via proton symport, periplasmatic, no gene assigned.
- Deoxyinosine [extracellular space] <-> Deoxyinosine [periplasm]. Deoxyinosine diffusion extracellular to periplasm, no gene assigned.
- Deoxyinosine [periplasm] + H+ [periplasm] -> Deoxyinosine [cytosol] + H+ [cytosol]. deoxyinosine transport in via proton symport, periplasmatic, no gene assigned.
- 2-deoxy-D-ribose [extracellular space] <-> 2-deoxy-D-ribose [periplasm]. 2-deoxy-D-ribose diffusion extracellular to periplasm, no gene assigned.
- ATP [cytosol] + 2-deoxy-D-ribose [periplasm] + H2O [cytosol] -> ADP [cytosol] + 2-deoxy-D-ribose [cytosol] + H+ [cytosol] + phosphate [cytosol]. Deoxyribose transport via ABC system, periplasmatic, no gene assigned.
- Deoxyuridine [extracellular space] <-> Deoxyuridine [periplasm]. Deoxyuridine diffusion extracellular to periplasm, no gene assigned.
- Deoxyuridine [periplasm] + H+ [periplasm] -> Deoxyuridine [cytosol] + H+ [cytosol]. deoxyuridine transport in via proton symport, periplasmatic, no gene assigned.
- ethanesulfonate [extracellular space] <-> ethanesulfonate [periplasm]. ethanesulfonate diffusion extracellular to periplasm, no gene assigned.
- ATP [cytosol] + ethanesulfonate [periplasm] + H2O [cytosol] -> ADP [cytosol] + ethanesulfonate [cytosol] + H+ [cytosol] + phosphate [cytosol]. ethanesulfonate transport via ABC system, periplasmatic, no gene assigned.
- Ethanol [extracellular space] <-> Ethanol [periplasm]. ethanol diffusion extracellular to periplasm, no gene assigned.
- Ethanol [periplasm] + H+ [periplasm] <-> Ethanol [cytosol] + H+ [cytosol]. ethanol reversible transport via proton symport, periplasmatic, no gene assigned.
- Fe2+ [extracellular space] <-> Fe2+ [periplasm]. Fe2+ diffusion extracellular to periplasm, no gene assigned.
- ATP [cytosol] + Fe2+ [periplasm] + H2O [cytosol] -> ADP [cytosol] + Fe2+ [cytosol] + H+ [cytosol] + phosphate [cytosol]. iron (II) transport via ABC system, periplasmatic, no gene assigned.
- Fe3+ [extracellular space] <-> Fe3+ [periplasm]. Fe3+ diffusion extracellular to periplasm, no gene assigned.
- ATP [cytosol] + Fe3+ [periplasm] + H2O [cytosol] -> ADP [cytosol] + Fe3+ [cytosol] + H+ [cytosol] + phosphate [cytosol]. iron (III) transport via ABC system, periplasmatic (EC 3.6.3.30), no gene assigned.
- Fe3+ [periplasm] -> Fe3+ [cytosol]. iron III transport, periplasmatic, no gene assigned.
- Ferrichrome [extracellular space] <-> Ferrichrome [periplasm]. Ferrichrome diffusion extracellular to periplasm, no gene assigned.
- ATP [cytosol] + Ferrichrome [periplasm] + H2O [cytosol] -> ADP [cytosol] + Ferrichrome [cytosol] + H+ [cytosol] + phosphate [cytosol]. Ferrichrome transport via ABC module, periplasmatic (EC 3.6.3.34), no gene assigned.
- Folate [extracellular space] <-> Folate [periplasm]. Folate diffusion extracellular to periplasm, no gene assigned.
- Folate [periplasm] + H+ [periplasm] <-> Folate [cytosol] + H+ [cytosol]. FOLt, periplasmatic, no gene assigned.
- Formate [extracellular space] <-> Formate [periplasm]. Formate diffusion extracellular to periplasm, no gene assigned.
- Formate [periplasm] + H+ [periplasm] <-> Formate [cytosol] + H+ [cytosol]. formate transport in via proton symport, periplasmatic, no gene assigned.
- D-Fructose [extracellular space] <-> D-Fructose [periplasm]. D-Fructose diffusion extracellular to periplasm, no gene assigned.
- D-Fructose [periplasm] + Phosphoenolpyruvate [cytosol] -> D-Fructose 1-phosphate [cytosol] + Pyruvate [cytosol]. D-fructose transport via PEP:Pyr PTS, periplasmatic, no gene assigned.
- L-Fucose 1-phosphate [extracellular space] <-> L-Fucose 1-phosphate [periplasm]. L-Fucose 1-phosphate diffusion extracellular to periplasm, no gene assigned.
- L-Fucose 1-phosphate [periplasm] + 2 phosphate [cytosol] <-> L-Fucose 1-phosphate [cytosol] + 2 phosphate [periplasm]. Fucose 1-phosphate transport via phosphate antiport, periplasmatic, no gene assigned.
- Fumarate [extracellular space] <-> Fumarate [periplasm]. Fumarate diffusion extracellular to periplasm, no gene assigned.
- Fumarate [periplasm] + 2 H+ [periplasm] -> Fumarate [cytosol] + 2 H+ [cytosol]. Fumarate transport via proton symport (2 H), periplasmatic, no gene assigned.
- Fumarate [periplasm] + H+ [periplasm] <-> Fumarate [cytosol] + H+ [cytosol]. fumarate reversible transport via symport, periplasmatic, no gene assigned.
- D-Glucose 6-phosphate [extracellular space] <-> D-Glucose 6-phosphate [periplasm]. D-Glucose 6-phosphate diffusion extracellular to periplasm, no gene assigned.
- D-Glucose 6-phosphate [periplasm] + 2 phosphate [cytosol] -> D-Glucose 6-phosphate [cytosol] + 2 phosphate [periplasm]. Glucose-6-phosphate transport via phosphate antiport, periplasmatic, no gene assigned.
- D-Galactonate [extracellular space] <-> D-Galactonate [periplasm]. D-Galactonate diffusion extracellular to periplasm, no gene assigned.
- D-Galactonate [periplasm] + H+ [periplasm] <-> D-Galactonate [cytosol] + H+ [cytosol]. D-galactonate transport via proton symport, reversible, periplasmatic, no gene assigned.
- D-Galactarate [extracellular space] <-> D-Galactarate [periplasm]. D-Galactarate diffusion extracellular to periplasm, no gene assigned.
- D-Galactarate [periplasm] + H+ [periplasm] <-> D-Galactarate [cytosol] + H+ [cytosol]. galactarate transport in via proton symport, periplasmatic, no gene assigned.
- galactitol [extracellular space] <-> galactitol [periplasm]. galactitol diffusion extracellular to periplasm, no gene assigned.
- galactitol [periplasm] + Phosphoenolpyruvate [cytosol] -> Galactitol 1-phosphate [cytosol] + Pyruvate [cytosol]. Galactitol transport via PEP:Pyr PTS, periplasmatic, no gene assigned.
- D-Galacturonate [cytosol] + H+ [cytosol] <-> D-Galacturonate [periplasm] + H+ [periplasm]. galacturonate transport in via proton symport, periplasmatic, no gene assigned.
- D-Galacturonate [extracellular space] <-> D-Galacturonate [periplasm]. D-Galacturonate diffusion extracellular to periplasm, no gene assigned.
- D-Galactose [extracellular space] <-> D-Galactose [periplasm]. D-Galactose diffusion extracellular to periplasm, no gene assigned.
- ATP [cytosol] + D-Galactose [periplasm] + H2O [cytosol] -> ADP [cytosol] + D-Galactose [cytosol] + H+ [cytosol] + phosphate [cytosol]. D-galactose transport via ABC system, periplasmatic (EC 3.6.3.17), no gene assigned.
- D-Galactose [periplasm] + 2 H+ [periplasm] <-> D-Galactose [cytosol] + 2 H+ [cytosol]. D-Galactose Transport via Proton Symport, periplasmatic, no gene assigned.
- D-Glucosamine [extracellular space] <-> D-Glucosamine [periplasm]. D-Glucosamine diffusion extracellular to periplasm, no gene assigned.
- D-Glucosamine [periplasm] + Phosphoenolpyruvate [cytosol] -> D-Glucosamine 6-phosphate [cytosol] + Pyruvate [cytosol]. D-glucosamine transport via PEP:Pyr PTS, periplasmatic, no gene assigned.
- D-Glucosamine [periplasm] + H+ [periplasm] <-> D-Glucosamine [cytosol] + H+ [cytosol]. glucosamine transport (proton symport), periplasmatic, no gene assigned.
- glycolaldehyde [extracellular space] <-> glycolaldehyde [periplasm]. glycolaldehyde diffusion extracellular to periplasm, no gene assigned.
- glycolaldehyde [periplasm] <-> glycolaldehyde [cytosol]. Glycoaldehydye reversible transport, periplasmatic, no gene assigned.
- D-gluconate [extracellular space] <-> D-gluconate [periplasm]. D-gluconate diffusion extracellular to periplasm, no gene assigned.
- D-gluconate [periplasm] + H+ [periplasm] <-> D-gluconate [cytosol] + H+ [cytosol]. D-gluconate transport via proton symport, reversible, periplasmatic, no gene assigned.
- D-glucarate(2-) [extracellular space] <-> D-glucarate(2-) [periplasm]. D-glucarate(2-) diffusion extracellular to periplasm, no gene assigned.
- D-glucarate(2-) [periplasm] + H+ [periplasm] <-> D-glucarate(2-) [cytosol] + H+ [cytosol]. glucarate transport in via proton symport, periplasmatic, no gene assigned.
- D-glucuronate [extracellular space] <-> D-glucuronate [periplasm]. D-glucuronate diffusion extracellular to periplasm, no gene assigned.
- D-glucuronate [periplasm] + H+ [periplasm] <-> D-glucuronate [cytosol] + H+ [cytosol]. glucuronate transport in via proton symport, periplasmatic, no gene assigned.
- D-glucose [extracellular space] <-> D-glucose [periplasm]. D-glucose diffusion extracellular to periplasm, no gene assigned.
- ATP [cytosol] + D-glucose [periplasm] + H2O [cytosol] -> ADP [cytosol] + D-glucose [cytosol] + H+ [cytosol] + phosphate [cytosol]. D-glucose transport via ABC system, periplasmatic (EC 3.6.3.17), no gene assigned.
- D-glucose [periplasm] + Phosphoenolpyruvate [cytosol] -> D-Glucose 6-phosphate [cytosol] + Pyruvate [cytosol]. D-glucose transport via PEP:Pyr PTS, periplasmatic, no gene assigned.
- L-glutamine [extracellular space] <-> L-glutamine [periplasm]. L-glutamine diffusion extracellular to periplasm, no gene assigned.
- ATP [cytosol] + L-glutamine [periplasm] + H2O [cytosol] -> ADP [cytosol] + L-glutamine [cytosol] + H+ [cytosol] + phosphate [cytosol]. L-glutamine transport via ABC system, periplasmatic (EC 3.6.3.21), no gene assigned.
- L-glutamate [extracellular space] <-> L-glutamate [periplasm]. L-glutamate diffusion extracellular to periplasm, no gene assigned.
- ATP [cytosol] + L-glutamate [periplasm] + H2O [cytosol] -> ADP [cytosol] + L-glutamate [cytosol] + H+ [cytosol] + phosphate [cytosol]. L-glutamate transport via ABC system, periplasmatic (EC 3.6.3.21), no gene assigned.
- L-glutamate [periplasm] + H+ [periplasm] <-> L-glutamate [cytosol] + H+ [cytosol]. L-glutamate transport via proton symport, reversible, periplasmatic, no gene assigned.
- L-glutamate [periplasm] + Sodium [periplasm] -> L-glutamate [cytosol] + Sodium [cytosol]. Major Facilitator (Mfs) Tcdb:2.A.18.6.3, periplasmatic, no gene assigned.
- Glycyl-L-asparagine [extracellular space] <-> Glycyl-L-asparagine [periplasm]. Glycyl-L-asparagine diffusion extracellular to periplasm, no gene assigned.
- ATP [cytosol] + Glycyl-L-asparagine [periplasm] + H2O [cytosol] -> ADP [cytosol] + Glycyl-L-asparagine [cytosol] + H+ [cytosol] + phosphate [cytosol]. Glycyl-L-asparagine transport via ABC system, periplasmatic, no gene assigned.
- Glycyl-L-aspartate [extracellular space] <-> Glycyl-L-aspartate [periplasm]. Glycyl-L-aspartate diffusion extracellular to periplasm, no gene assigned.
- ATP [cytosol] + Glycyl-L-aspartate [periplasm] + H2O [cytosol] -> ADP [cytosol] + Glycyl-L-aspartate [cytosol] + H+ [cytosol] + phosphate [cytosol]. Glycyl-L-aspartate transport via ABC system, periplasmatic, no gene assigned.
- glycine betaine [extracellular space] <-> glycine betaine [periplasm]. glycine betaine diffusion extracellular to periplasm, no gene assigned.
- ATP [cytosol] + glycine betaine [periplasm] + H2O [cytosol] -> ADP [cytosol] + glycine betaine [cytosol] + H+ [cytosol] + phosphate [cytosol]. Glycine betaine transport via ABC system, periplasmatic, no gene assigned.
- Glycerol 3-phosphate [extracellular space] <-> Glycerol 3-phosphate [periplasm]. Glycerol 3-phosphate diffusion extracellular to periplasm, no gene assigned.
- ATP [cytosol] + Glycerol 3-phosphate [periplasm] + H2O [cytosol] -> ADP [cytosol] + Glycerol 3-phosphate [cytosol] + H+ [cytosol] + phosphate [cytosol]. sn-Glycerol 3-phosphate transport via ABC system, periplasmatic (EC 3.6.3.20), no gene assigned.
- Glycerol 3-phosphate [periplasm] + H+ [periplasm] -> Glycerol 3-phosphate [cytosol] + H+ [cytosol]. glycerol-3-phosphate transport in via proton symport irreversible, periplasmatic, no gene assigned.
- Gly-Cys [extracellular space] <-> Gly-Cys [periplasm]. Gly-Cys diffusion extracellular to periplasm, no gene assigned.
- ATP [cytosol] + Gly-Cys [periplasm] + H2O [cytosol] -> ADP [cytosol] + Gly-Cys [cytosol] + H+ [cytosol] + phosphate [cytosol]. Gly-Cys ABC transporter, periplasmatic, no gene assigned.
- Glycerol [extracellular space] <-> Glycerol [periplasm]. Glycerol diffusion extracellular to periplasm, no gene assigned.
- Glycerol [cytosol] <-> Glycerol [periplasm]. Glycerol Transport via Channel, periplasmatic, no gene assigned.
- Glycyl-L-glutamine [extracellular space] <-> Glycyl-L-glutamine [periplasm]. Glycyl-L-glutamine diffusion extracellular to periplasm, no gene assigned.
- ATP [cytosol] + Glycyl-L-glutamine [periplasm] + H2O [cytosol] -> ADP [cytosol] + Glycyl-L-glutamine [cytosol] + H+ [cytosol] + phosphate [cytosol]. Glycyl-L-glutamine transport via ABC system, periplasmatic, no gene assigned.